L-methionine biosynthesis via salvage pathway in Spirosoma oryzae

Class: Amino-acid biosynthesis. Proteins placed by automatic annotation (unreviewed entries).

Other members. Genes: CLV58_11692 (A0A2T0SMS2)
